# Photosynthesis > photophosphorylation > cytochrome b6/f complex > assembly > CCS cytochrome f/c6 maturation system (system II)

Organism: Dioscorea dumetorum
Source: MapMan bin assignment (PLAZA 5.0)

Photosynthesis > photophosphorylation > cytochrome b6/f complex > assembly > CCS cytochrome f/c6 maturation system (system II) > assembly factor (Ccs1/CcsB) (2):
- DDU222G0013
- DDU565G0375

Photosynthesis > photophosphorylation > cytochrome b6/f complex > assembly > CCS cytochrome f/c6 maturation system (system II) > assembly factor (Ccs5/CcdA) (2):
DDU481G0002, DDU481G0029

Identifier: 1.1.2.9.2
Parent bin: Photosynthesis > photophosphorylation > cytochrome b6/f complex > assembly
Child terms with annotated genes: Photosynthesis > photophosphorylation > cytochrome b6/f complex > assembly > CCS cytochrome f/c6 maturation system (system II) > assembly factor (Ccs1/CcsB) (2); Photosynthesis > photophosphorylation > cytochrome b6/f complex > assembly > CCS cytochrome f/c6 maturation system (system II) > assembly factor (Ccs5/CcdA) (2)
